GDP-L-fucose biosynthesis via de novo pathway in Corchorus capsularis

Class: Nucleotide-sugar biosynthesis. Proteins placed by automatic annotation (unreviewed entries).

Sub-pathway: GDP-L-fucose from GDP-alpha-D-mannose
Step 2 of 2: GDP-L-fucose synthase (EC 1.1.1.271). Genes: CCACVL1_04155 (A0A1R3JUT7)
  GDP-beta-L-fucose + NADP(+) = GDP-4-dehydro-alpha-D-rhamnose + NADPH + H(+) [RHEA:18885]
